A KEGG organism pathway
Organism: Desulfobacter hydrogenophilus (Prokaryotes > Bacteria > Thermodesulfobacteriota > Desulfobacter)
Derived from the reference map by orthology, which does not show that the pathway is active here.
Only part of this genome's gene assignments is listed here.

[Reaction sequence 1]
Step 1: alpha-D-Glucose => alpha-D-Glucose 6-phosphate. ATP + alpha-D-Glucose <=> ADP + alpha-D-Glucose 6-phosphate (R01786, EC 2.7.1.2). Catalysed by glucokinase: glk (EYB58_06985).
Step 2: alpha-D-Glucose 6-phosphate <=> D-Glucose 1-phosphate. D-Glucose 1-phosphate <=> alpha-D-Glucose 6-phosphate (R00959, EC 5.4.2.2). Catalysed by phosphoglucomutase: EYB58_19540; phosphomannomutase / phosphoglucomutase: EYB58_03585.
Step 3: D-Glucose 1-phosphate <=> UDP-glucose. UTP + D-Glucose 1-phosphate <=> Diphosphate + UDP-glucose (R00289, EC 2.7.7.9). Catalysed by UTP--glucose-1-phosphate uridylyltransferase: galU (EYB58_10360).

[Reaction sequence 2]
Step 1: UDP-glucose => UDP-glucuronate. UDP-glucose + H2O + 2 NAD+ <=> UDP-glucuronate + 2 NADH + 2 H+ (R00286, EC 1.1.1.22). Catalysed by UDPglucose 6-dehydrogenase: EYB58_00170.
Step 2: UDP-glucuronate <=> UDP-D-galacturonate (R01385, EC 5.1.3.6). Catalysed by UDP-glucuronate 4-epimerase: EYB58_00185.

[Reaction sequence 3 (genes listed for only part of it)]
Step 1: D-Fructose 6-phosphate => D-Glucosamine 6-phosphate. Reaction R00768.
Step 2: D-Glucosamine 6-phosphate <=> alpha-D-Glucosamine 1-phosphate. alpha-D-Glucosamine 1-phosphate <=> D-Glucosamine 6-phosphate (R02060, EC 5.4.2.10). Catalysed by phosphoglucosamine mutase: glmM (EYB58_16410).
Step 3: alpha-D-Glucosamine 1-phosphate => N-Acetyl-alpha-D-glucosamine 1-phosphate. Reaction R05332.
Step 4: N-Acetyl-alpha-D-glucosamine 1-phosphate => UDP-N-acetyl-alpha-D-glucosamine. UTP + N-Acetyl-alpha-D-glucosamine 1-phosphate <=> Diphosphate + UDP-N-acetyl-alpha-D-glucosamine (R00416, EC 2.7.7.23). Catalysed by UDP-N-acetylglucosamine pyrophosphorylase: EYB58_22055.
Step 5: UDP-N-acetyl-alpha-D-glucosamine => UDP-N-acetyl-3-(1-carboxyvinyl)-D-glucosamine. Phosphoenolpyruvate + UDP-N-acetyl-alpha-D-glucosamine <=> UDP-N-acetyl-3-(1-carboxyvinyl)-D-glucosamine + Orthophosphate (R00660, EC 2.5.1.7). Catalysed by UDP-N-acetylglucosamine 1-carboxyvinyltransferase: murA (EYB58_22495).
Step 6: UDP-N-acetyl-3-(1-carboxyvinyl)-D-glucosamine => UDP-N-acetylmuramate. UDP-N-acetylmuramate + NAD+ <=> UDP-N-acetyl-3-(1-carboxyvinyl)-D-glucosamine + NADH + H+ (R03191, EC 1.3.1.98). Catalysed by UDP-N-acetylmuramate dehydrogenase: murB (EYB58_12530), murB (EYB58_22605). Alternatively: UDP-N-acetylmuramate + NADP+ <=> UDP-N-acetyl-3-(1-carboxyvinyl)-D-glucosamine + NADPH + H+ (R03192, EC 1.3.1.98). Catalysed by UDP-N-acetylmuramate dehydrogenase: murB.

[Reaction sequence 4 (genes listed for only part of it)]
Step 1: D-Mannose => D-Mannose 6-phosphate. Reaction R01326.
Step 2: D-Mannose 6-phosphate <=> D-Mannose 1-phosphate (R01818, EC 5.4.2.8). Catalysed by phosphomannomutase / phosphoglucomutase: EYB58_03585.
Step 3: D-Mannose 1-phosphate <=> GDP-mannose. GTP + D-Mannose 1-phosphate <=> Diphosphate + GDP-mannose (R00885, EC 2.7.7.13). Catalysed by mannose-1-phosphate guanylyltransferase: EYB58_14615.

[Further reactions]
* alpha-D-Galactose 1-phosphate <=> UDP-alpha-D-galactose. UDP-glucose + alpha-D-Galactose 1-phosphate <=> D-Glucose 1-phosphate + UDP-alpha-D-galactose (R00955, EC 2.7.7.12). Catalysed by UDPglucose--hexose-1-phosphate uridylyltransferase: EYB58_10255.
* UDP-glucose <=> UDP-alpha-D-galactose (R00291, EC 5.1.3.2). Catalysed by UDP-glucose 4-epimerase: galE (EYB58_13140).
* UDP-N-acetyl-alpha-D-glucosamine <=> UDP-N-acetyl-D-galactosamine (R00418, EC 5.1.3.7). Catalysed by UDP-N-acetylglucosamine/UDP-N-acetyl-alpha-D-glucosaminouronate 4-epimerase: EYB58_13000.
* UDP-N-acetyl-alpha-D-glucosamine <=> UDP-N-acetyl-D-mannosamine (R00420, EC 5.1.3.14). Catalysed by UDP-N-acetylglucosamine 2-epimerase (non-hydrolysing): EYB58_12945.
* Chitobiose => N-Acetyl-D-glucosamine. Chitobiose + H2O <=> 2 N-Acetyl-D-glucosamine (R00022, EC 3.2.1.52). Catalysed by beta-N-acetylhexosaminidase: nagZ (EYB58_15210).
* alpha-D-Glucose 6-phosphate <=> beta-D-Fructose 6-phosphate (R02740, EC 5.3.1.9). Catalysed by glucose-6-phosphate isomerase: EYB58_16400.
* alpha-D-Glucose 6-phosphate <=> D-Fructose 6-phosphate (R13199, EC 5.3.1.9). Catalysed by glucose-6-phosphate isomerase: EYB58_16400.
* D-Glucose 1-phosphate <=> ADP-glucose. ATP + D-Glucose 1-phosphate <=> Diphosphate + ADP-glucose (R00948, EC 2.7.7.27). Catalysed by glucose-1-phosphate adenylyltransferase: glgC (EYB58_08150).
* D-Glucose 1-phosphate => dTDP-glucose. dTTP + D-Glucose 1-phosphate <=> Diphosphate + dTDP-glucose (R02328, EC 2.7.7.24). Catalysed by glucose-1-phosphate thymidylyltransferase: rfbA (EYB58_14960), rfbA (EYB58_20350).
* D-Mannose => D-Mannose 6-phosphate. Protein N(pi)-phospho-L-histidine + D-Mannose <=> Protein histidine + D-Mannose 6-phosphate (R02630, EC 2.7.1.191). Catalysed by mannose PTS system EIIA component: EYB58_11335.
* D-Fructose => D-Fructose 6-phosphate. ATP + D-Fructose <=> ADP + D-Fructose 6-phosphate (R00760, EC 2.7.1.4). Catalysed by fructokinase: EYB58_08165.

The pathway described above: Amino sugar and nucleotide sugar metabolism - Desulfobacter hydrogenophilus
KEGG pathway dhg00520
Class: Metabolism > Glycan biosynthesis and metabolism

[Modules complete in this genome]
* UDP-Glc biosynthesis, Glc => UDP-Glc (M00549)
* UDP-GlcA/GalA biosynthesis, UDP-Glc => UDP-GlcA => UDP-GalA (M00999)
